Organism: Nocardioides humilatus. Proteins placed by automatic annotation (unreviewed entries).

Sub-pathway: 7,8-dihydroneopterin triphosphate from GTP
Step 1 of 1: GTP cyclohydrolase I (EC 3.5.4.16). Genes: folE (F0U44_14215, A0A5B1LFX8)
  GTP + H2O = 7,8-dihydroneopterin 3'-triphosphate + formate + H(+) [RHEA:17473]

Pathway: 7,8-dihydroneopterin triphosphate biosynthesis (cofactor biosynthesis) in Nocardioides humilatus.
